Organism: Domibacillus antri. Proteins placed by automatic annotation (unreviewed entries).

Sub-pathway: (S)-lactate from pyruvate
Step 1 of 1: L-lactate dehydrogenase (EC 1.1.1.27). Genes: ldh (BTO30_13255, A0A1Q8Q307)
  (S)-lactate + NAD(+) = pyruvate + NADH + H(+) [RHEA:23444]

Pathway: pyruvate fermentation to lactate (fermentation) in Domibacillus antri.
